One subsystem of EMBL GEMs Krasilnikoviella flava DSM 21481, a genome-scale metabolic model of Krasilnikoviella flava DSM 21481: 8 reactions and 6 genes.
The model file names no subsystems; reactions are grouped by the subsystem or pathway that their identifiers have in BiGG, VMH, KEGG or MetaCyc, so a group may be only a fragment of its pathway.

1. 4 hydroxybenzoate NADPHoxygen oxidoreductase  3 hydroxylating, EC 1.14.13.33
   4-Hydroxybenzoate + H+ + NADPH + O2 => H2O + NADP+ + 3,4-Dihydroxybenzoate  (cytosol)
   Genes: WP_079572657.1

2. Protocatechuate 3 4 dioxygenase, EC 1.13.11.3
   O2 + 3,4-Dihydroxybenzoate => 2 H+ + Cis,cis-Butadiene-1,2,4-tricarboxylate  (cytosol)

3. MUCCY kt, EC 5.5.1.2
   H+ + Cis,cis-Butadiene-1,2,4-tricarboxylate => 4-Carboxymuconolactone  (cytosol)
   Genes: WP_079576677.1

4. 4CMLCL kt, EC 4.1.1.44
   H+ + 4-Carboxymuconolactone => CO2 + 5-Oxo-4,5-dihydrofuran-2-acetate  (cytosol)
   Genes: WP_079575856.1

5. 3-oxoadipate enol-lactone hydrolase, EC 3.1.1.24
   H2O + 5-Oxo-4,5-dihydrofuran-2-acetate => H+ + 3-Oxoadipate  (cytosol)
   Genes: WP_079570114.1 or WP_079573655.1

6. 3-oxoadipate CoA-transferase, EC 2.8.3.6
   Succinyl-CoA + 3-Oxoadipate => 3-Oxoadipyl-CoA + Succinate  (cytosol)

7. Benzoate 1,2-dioxygenase, EC 1.14.12.10
   H+ + NADH + O2 + Benzoate => NAD+ + Cis-1,2-Dihydroxycyclohexa-3,5-diene-1-carboxylate  (cytosol)

8. 1,2-dihydrodihydroxybenzoate dehydrogenase, EC 1.3.1.25
   NAD+ + Cis-1,2-Dihydroxycyclohexa-3,5-diene-1-carboxylate => CO2 + NADH + Catechol  (cytosol)
   Genes: WP_079573137.1

Genes: WP_079575856.1, WP_079572657.1, WP_079573137.1, WP_079576677.1, WP_079570114.1, WP_079573655.1

Subsystem: Aromatic Compounds Degradation, B Ketoadipate pathway